Organism: Mus musculus (translated from human by orthology)
Modification: phosphorylation

Substrates and sites (the sources may list a subunit or partner of the modifying enzyme):
1. Abi1: Ser183 [HPRD, PhosphoSite]; Ser216 [HPRD, PhosphoSite]; Ser225 [HPRD, PhosphoSite, SIGNOR, phosphoELM; PMID 21419341]; Thr265 [PhosphoSite]; Ser267 [PhosphoSite]; Thr396 [PhosphoSite]
2. Adam17: Thr735 [KEA, PhosphoNetworks, PhosphoSite, REACH, RLIMS-P, SIGNOR, Sparser, phosphoELM; PMID 12058067, 18187448, 21570469]
3. Aebp1: Thr1003 [PhosphoSite]
4. Ager: Ser376 [PhosphoSite]
5. Akt1: Thr308 [PhosphoSite]
6. Alox5: Ser272 [SIGNOR; PMID 12670876]; Ser664 [SIGNOR; PMID 12670876]
7. Amph: Ser293 [SIGNOR; PMID 15262992]; Ser295 [SIGNOR; PMID 15262992]
8. Apbb1: Ser175 [SIGNOR; PMID 14697653]; Ser287 [SIGNOR; PMID 14697653]; Ser347 [SIGNOR; PMID 14697653]; Thr709 [SIGNOR; PMID 14697653]
9. Ar: Ser630 [HPRD, PhosphoSite, phosphoELM]
10. Arhgap26: Ser685 [SIGNOR; PMID 9525907]
11. Arhgap31: Thr769 [PhosphoSite]; Thr776 [PhosphoSite]
12. Arhgef2: Thr680 [SIGNOR; PMID 18211802]; Ser959 [PhosphoSite]
13. Arrb1: Ser412 [HPRD, KEA, PhosphoSite, REACH, SIGNOR, Sparser, phosphoELM; PMID 17322306, 18767875, 19413330, 19651622, 20068231, 10347142, 9388255, 15456867, 19153083]
14. Arrb2: Ser14 [PhosphoSite]; Thr178 [PhosphoSite]; Thr277 [PhosphoSite]
15. Atf2: Thr51 [HPRD, PhosphoSite, Reactome, SIGNOR, phosphoELM; PMID 12110590, 20068231]; Thr53 [HPRD, NCI-PID, PhosphoSite, REACH, Reactome, SIGNOR, phosphoELM; PMID 10777545, 12110590, 15192015, 15304344, 19647037, 20068231]; Thr73 [HPRD, NCI-PID, PhosphoSite, REACH, Reactome, SIGNOR, phosphoELM; PMID 10777545, 12110590, 15192015, 15304344, 19647037, 20068231]
16. Atp1a1: Ser16 [PhosphoSite]
17. Bad: Ser112 [BEL-Large-Corpus, NCI-PID, PhosphoSite; PMID 10597268, 12566304]
18. Bag3: Ser289 [PhosphoSite]; Thr291 [PhosphoSite]; Ser382 [PhosphoSite, SIGNOR; PMID 34215846]
19. Baz1b: Ser158 [HPRD, PhosphoSite, SIGNOR, phosphoELM; PMID 19776015]
20. Bcl2: Thr69 [HPRD, PhosphoSite, REACH, phosphoELM; PMID 21785723]; Ser70 [HPRD, PhosphoSite, REACH, SIGNOR, phosphoELM; PMID 10669763, 10677502, 21785723]; Ser84 [HPRD, PhosphoSite, phosphoELM]
21. Bcl2l11: Ser55 [PhosphoSite]; Ser65 [BEL-Large-Corpus, HPRD, KEA, PhosphoSite, REACH, SIGNOR, Sparser, phosphoELM; PMID 12818176, 14555991, 15486195, 15212693, 19150432, 28474232]; Ser69 [BEL-Large-Corpus, HPRD, KEA, PhosphoSite, REACH, SIGNOR, Sparser, phosphoELM; PMID 12818176, 14555991, 15486195, 15212693, 19150432, 28474232]; Ser100 [PhosphoSite]; Thr112 [PhosphoSite]
22. Bcl6: Ser334 [PhosphoSite, SIGNOR; PMID 9649500]; Ser344 [PhosphoSite, SIGNOR; PMID 9649500]
23. Bik: Thr116 [PhosphoSite]
24. Blvra: Ser229 [HPRD, PhosphoSite, phosphoELM]
25. Braf: Ser135 [NCI-PID, PhosphoSite, Reactome, SIGNOR; PMID 14654779, 15664191, 19541618, 19933846, 21478863]; Thr384 [HPRD, NCI-PID, PhosphoSite, Reactome, phosphoELM; PMID 14654779, 15664191, 19541618, 19933846]; Thr436 [HPRD, NCI-PID, PhosphoSite, Reactome, phosphoELM; PMID 14654779, 15664191, 19541618, 19933846]; Thr790 [KEA, NCI-PID, PhosphoSite, Reactome, SIGNOR; PMID 16508002, 14654779, 15664191, 19541618, 19933846, 8621729]
26. Btg2: Ser147 [PhosphoSite, dbPTM; PMID 15788397]
27. Cad: Thr456 [HPRD, KEA, PhosphoNetworks, PhosphoSite, SIGNOR, phosphoELM; PMID 12438317, 15890648]
28. Cald1: Ser734 [HPRD, PhosphoNetworks, PhosphoSite, SIGNOR, phosphoELM; PMID 10514499, 11983427]; Ser764 [HPRD, KEA, PhosphoNetworks, PhosphoSite, SIGNOR, phosphoELM; PMID 10514499, 1601129]
29. Canx: Ser563 [dbPTM; PMID 17081983, 18088087, 18318008, 18669648, 19007248, 19369195, 19690332]; Ser582 [HPRD, PhosphoSite, REACH, RLIMS-P, Sparser, phosphoELM; PMID 19815548, 20430008, 21646389, 23891857]
30. Capn2: Ser50 [KEA, NCI-PID, PhosphoSite, SIGNOR, phosphoELM; PMID 14993287, 10644690, 11319218]
31. Casp8: Ser388 [PhosphoSite, SIGNOR; PMID 24342355]
32. Casp9: Thr163 [HPRD, KEA, PhosphoNetworks, PhosphoSite, REACH, SIGNOR, phosphoELM; PMID 12792650, 18669648, 17466630, 29416675]
33. Cbx7: Thr119 [PhosphoSite]
34. Ccdc6: Ser237 [HPRD, KEA, PhosphoSite, SIGNOR, phosphoELM; PMID 14712216, 15144186, 15302935, 16964243, 17287340, 18212344, 18669648, 18691976, 19413330, 19415658, 19651622, 19664994, 19664995, 20068231, 20166139, 17081983]
35. Ccnb1: Ser123 [HPRD, PhosphoSite, phosphoELM]; Ser130 [HPRD, PhosphoSite, phosphoELM]
36. Cdca5: Ser78 [HPRD, PhosphoSite, phosphoELM]; Ser222 [HPRD, PhosphoSite, phosphoELM]
37. Cdk2: Thr160 [HPRD, PhosphoSite, phosphoELM]
38. Cdk5: Tyr15 [PhosphoSite]
39. Cdkn1a: Ser132 [HPRD, PhosphoSite, REACH, phosphoELM; PMID 28368408]
40. Cdkn1b: Thr187 [HPRD, PhosphoSite, SIGNOR, phosphoELM; PMID 10931950]
41. Cebpa: Ser21 [KEA, PhosphoSite, SIGNOR, phosphoELM; PMID 14701740]
42. Cebpb: Thr188 [BEL-Large-Corpus, HPRD, KEA, NCI-PID, PhosphoNetworks, PhosphoSite, SIGNOR, phosphoELM; PMID 12213825, 16009338, 8384717, 10995751, 12048245, 15212693, 15878863, 19327116]
43. Cfl1: Thr25 [PhosphoSite]
44. Cic: Ser2291 [PhosphoSite]; Ser2311 [SIGNOR; PMID 21087211]
45. Ciita: Ser306 [SIGNOR; PMID 17095509]; Ser314 [SIGNOR; PMID 18245089]
46. Cnn3: Ser293 [PhosphoSite]
47. Crem: Ser278 [PhosphoSite]
48. Crtc3: Ser391 [PhosphoSite]
49. Cryab: Ser45 [KEA, PhosphoSite; PMID 16928191]
50. Ctnnd1: Thr308 [PhosphoSite]; Thr310 [PhosphoSite]; Thr885 [PhosphoSite, SIGNOR; PMID 32010791]; Thr906 [PhosphoSite, SIGNOR; PMID 32010791]
51. Cttn: Ser405 [HPRD, KEA, PhosphoNetworks, PhosphoSite, SIGNOR, phosphoELM; PMID 10537323, 15144186, 17081983, 18088087, 20444238, 21079800]; Ser418 [HPRD, KEA, PhosphoNetworks, PhosphoSite, SIGNOR, phosphoELM; PMID 10537323, 16964243, 17081983, 18088087, 20444238, 21079800]
52. Dapk1: Ser734 [PhosphoSite]
53. Deptor: Ser235 [SIGNOR; PMID 35216969]
54. Dlc1: Ser129 [PhosphoSite]
55. Dlg2: Ser323 [PhosphoSite]
56. Dmd: Ser3059 [PhosphoSite]
57. Dnm1l: Ser616 [PhosphoSite, REACH; PMID 26858267, 27332042]; Ser622 [PhosphoSite, REACH; PMID 26858267, 27332042]
58. Dusp1: Ser296 [PhosphoNetworks, SIGNOR; PMID 16286470]; Ser323 [SIGNOR; PMID 16286470]; Ser359 [PhosphoNetworks, PhosphoSite, SIGNOR, Sparser; PMID 10617468, 24253595]; Ser364 [BEL-Large-Corpus, HPRD, KEA, PhosphoNetworks, PhosphoSite, SIGNOR, Sparser, phosphoELM; PMID 10617468, 24253595]
59. Dusp4: Thr361 [PhosphoSite]; Thr363 [PhosphoSite]; Ser390 [PhosphoSite]; Ser395 [PhosphoSite]
60. Dusp5: Ser376 [PhosphoSite]
61. Dusp6: Ser159 [HPRD, KEA, PhosphoNetworks, PhosphoSite, SIGNOR, phosphoELM; PMID 15632084]; Ser174 [PhosphoSite]; Ser197 [HPRD, KEA, PhosphoNetworks, PhosphoSite, SIGNOR; PMID 15632084]; Ser300 [PhosphoSite]
62. E2f4: Ser244 [PhosphoSite]; Ser381 [PhosphoSite]
63. Eef2k: Ser358 [PhosphoSite]
64. Egfr: Thr695 [HPRD, KEA, PhosphoSite, SIGNOR, phosphoELM; PMID 15302935, 15901825, 1651323, 17081983, 17192257, 17570479, 1939237, 2115882, 2543683, 3138233, 91332050, 1651322]
65. Egr1: Ser26 [PhosphoSite]
66. Eif4ebp1: Ser64 [HPRD, PhosphoSite, REACH, phosphoELM; PMID 11553333]
67. Eif4g1: Ser1231 [PhosphoSite]
68. Elk1: Ser325 [NCI-PID, PhosphoNetworks, PhosphoSite, SIGNOR; PMID 7889942]; Thr337 [NCI-PID, PhosphoNetworks, PhosphoSite, SIGNOR; PMID 7889942]; Ser384 [BEL-Large-Corpus, HPRD, KEA, NCI-PID, PhosphoNetworks, PhosphoSite, SIGNOR, phosphoELM; PMID 11145955, 11309409, 12665513, 12947314, 15782123, 8262053, 8548291, 8887554, 9130707, 10716983, 15014501, 15212693, 18334532, 7889942, 8007980, 8386592, 8477450, 9927426]; Ser390 [BEL-Large-Corpus, HPRD, KEA, NCI-PID, PhosphoNetworks, PhosphoSite, SIGNOR, phosphoELM; PMID 11145955, 8262053, 8548291, 9130707, 10716983, 15014501, 15212693, 18334532, 7889942, 8007980, 8386592, 8477450, 9927426]; Ser423 [NCI-PID, PhosphoNetworks, PhosphoSite, SIGNOR; PMID 7889942]
69. Elk4: Ser380 [PhosphoSite]; Ser386 [PhosphoSite]
70. Ep300: Ser1037 [PhosphoSite]; Ser2040 [PhosphoSite]
71. Eps8: Ser624 [PhosphoSite, SIGNOR; PMID 19564905]; Thr628 [PhosphoSite]
72. Erbb2: Thr702 [PhosphoSite]
73. Erbb4: Thr699 [PhosphoSite, SIGNOR; PMID 31053301]; Ser1051 [PhosphoSite, SIGNOR; PMID 31053301]
74. Esr1: Ser106 [HPRD, PhosphoNetworks, PhosphoSite, SIGNOR, phosphoELM; PMID 17615152, 18372406]; Ser108 [SIGNOR; PMID 17615152, 18372406]; Ser110 [SIGNOR; PMID 17615152, 18372406]; Ser122 [BEL-Large-Corpus, HPRD, KEA, PhosphoNetworks, PhosphoSite, SIGNOR, phosphoELM; PMID 10949034, 12093745, 12118371, 15059947, 15461668, 15528270, 16076840, 7491495, 7838153, 9528769, 14680484, 15212693, 17615152]
75. Esr2: Ser87 [PhosphoSite]; Ser105 [PhosphoSite]
76. Ets1: Thr38 [HPRD, KEA, NCI-PID, PhosphoSite, SIGNOR; PMID 11948414, 12048211, 8761310]
77. Ets2: Thr72 [KEA, PhosphoSite; PMID 11027273, 9710599]
78. Etv1: Ser94 [PhosphoSite]; Thr139 [PhosphoSite]; Thr143 [PhosphoSite]; Ser146 [PhosphoSite]
79. Etv6: Ser215 [HPRD, KEA, PhosphoNetworks, PhosphoSite, SIGNOR, phosphoELM; PMID 15060146]; Ser251 [KEA, PhosphoNetworks, PhosphoSite, SIGNOR, phosphoELM; PMID 15060146]
80. Ewsr1: Thr79 [PhosphoSite, SIGNOR; PMID 19076070]
81. Exoc7: Ser250 [HPRD, PhosphoSite, phosphoELM]
82. Fgfr1: Ser777 [PhosphoSite, REACH, SIGNOR, Sparser; PMID 23405013, 27342992]
83. Fhod1: Ser502 [PhosphoSite]
84. Fos: Thr232 [HPRD, KEA, NCI-PID, PhosphoSite, SIGNOR, phosphoELM; PMID 7816602, 12972619]; Thr325 [BEL-Large-Corpus, HPRD, KEA, NCI-PID, PhosphoNetworks, PhosphoSite, SIGNOR, dbPTM, phosphoELM; PMID 12134156, 12972619, 16055710]; Thr331 [BEL-Large-Corpus, HPRD, KEA, NCI-PID, PhosphoNetworks, PhosphoSite, SIGNOR, dbPTM, phosphoELM; PMID 12134156, 12972619, 16055710]; Ser362 [SIGNOR; PMID 16055710]; Ser374 [HPRD, KEA, NCI-PID, PhosphoNetworks, PhosphoSite, SIGNOR, dbPTM, phosphoELM; PMID 18452278, 20068231, 8248197, 12134156, 12972619, 7588633]
85. Fosl2: Ser320 [PhosphoSite]; Thr322 [PhosphoSite]
86. Foxo1: Ser326 [PhosphoSite]
87. Foxo3: Ser12 [PhosphoSite]; Ser293 [PhosphoSite, SIGNOR; PMID 19282669]; Ser343 [SIGNOR; PMID 19282669]; Ser424 [PhosphoSite, SIGNOR; PMID 19282669]
88. Gab1: Thr312 [HPRD, KEA, PhosphoSite, SIGNOR; PMID 15379552]; Thr382 [SIGNOR; PMID 15379552]; Ser455 [HPRD, KEA, PhosphoSite, SIGNOR; PMID 15379552]; Thr477 [HPRD, KEA, PhosphoSite, SIGNOR, phosphoELM; PMID 15379552]; Ser552 [HPRD, KEA, PhosphoSite, SIGNOR; PMID 15379552]; Ser568 [SIGNOR; PMID 15379552]
89. Gab2: Tyr441 [PhosphoSite]; Ser469 [PhosphoNetworks, PhosphoSite]; Ser591 [PhosphoSite]; Ser612 [HPRD, KEA, PhosphoNetworks, PhosphoSite, SIGNOR, phosphoELM; PMID 15356145]; Ser614 [PhosphoSite]
90. Gabbr1: Ser867 [SIGNOR; PMID 37686242]; Thr872 [SIGNOR; PMID 37686242]; Thr875 [SIGNOR; PMID 37686242]
91. Gabra1: Thr375 [PhosphoSite]
92. Gap43: Ser142 [KEA; PMID 8077193]
93. Gata1: Ser26 [PhosphoSite]; Ser178 [PhosphoSite]
94. Gata4: Ser105 [PhosphoSite]; Ser261 [PhosphoSite]
95. Gata6: Ser264 [HPRD, PhosphoSite, phosphoELM]
96. Gja1: Ser255 [HPRD, KEA, PhosphoSite, SIGNOR, phosphoELM; PMID 12637502, 19664994, 8631994, 9535909, 15605363]; Ser279 [HPRD, KEA, PhosphoSite, SIGNOR, phosphoELM; PMID 12637502, 8631994, 9535905, 15605363, 9535909]; Ser282 [HPRD, KEA, PhosphoSite, SIGNOR, phosphoELM; PMID 8631994, 9535905, 12637502, 15605363, 9535909]
97. Gle1: Ser95 [PhosphoSite]; Ser99 [PhosphoSite]; Ser101 [PhosphoSite]; Ser104 [PhosphoSite]
98. Glra1: Ser408 [PhosphoSite]
99. Gorasp1: Ser277 [PhosphoSite]
100. Gorasp2: Thr222 [HPRD, PhosphoSite, phosphoELM]; Thr225 [HPRD, PhosphoSite, phosphoELM]
101. Gphn: Ser268 [PhosphoSite]
102. Grb10: Ser96 [HPRD, KEA, PhosphoNetworks, PhosphoSite, SIGNOR, phosphoELM; PMID 15952796]; Ser420 [HPRD, KEA, PhosphoNetworks, PhosphoSite, SIGNOR, dbPTM, phosphoELM; PMID 15952796, 18669648, 20068231, 18220336]; Ser430 [KEA; PMID 15952796]; Ser476 [HPRD, KEA, PhosphoNetworks, PhosphoSite, SIGNOR, phosphoELM; PMID 15952796]; Ser503 [HPRD, KEA, PhosphoNetworks, PhosphoSite, SIGNOR, phosphoELM; PMID 15952796]
103. Grhl1: Ser76 [PhosphoSite]
104. Grk2: Ser670 [HPRD, KEA, PhosphoSite, REACH, RLIMS-P, SIGNOR, Sparser, phosphoELM; PMID 10574913, 10727525, 18088087, 18767875, 19651622, 23772028]
105. Grm5: Thr1155 [PhosphoSite]; Ser1158 [PhosphoSite]
106. Gsk3b: Ser9 [SIGNOR; PMID 28646232]; Thr43 [KEA, PhosphoNetworks, PhosphoSite, SIGNOR, phosphoELM; PMID 16039586]
107. Gtf2i: Ser668 [HPRD, PhosphoSite, SIGNOR; PMID 10648599]; Ser674 [HPRD, PhosphoSite, SIGNOR; PMID 10648599]
108. H3-3a; H3-3b: Ser29 [KEA, SIGNOR; PMID 11278789, 12917630, 15994958]
109. H3c1; H3c8; H3c10; H3c11: Ser29 [HPRD, phosphoELM]
110. H3c2; H3c3; H3c4; H3c6; H3c7; H3c13; H3c14; H3c15: Ser29 [HPRD, phosphoELM]
111. Hif1a: Ser641 [REACH, SIGNOR; PMID 18519666, 24099156]; Ser652 [SIGNOR; PMID 18519666]; Ser654 [REACH, SIGNOR; PMID 18519666, 24099156]
112. Hnf4a: Ser95 [PhosphoSite]; Ser138 [PhosphoSite]; Thr139 [PhosphoSite]; Ser142 [PhosphoSite]; Ser143 [PhosphoSite]; Ser147 [PhosphoSite]; Ser148 [PhosphoSite]; Ser151 [PhosphoSite]; Thr166 [PhosphoSite]; Ser167 [PhosphoSite]; Ser262 [PhosphoSite]; Ser265 [PhosphoSite]; Ser313 [PhosphoSite]; Ser461 [PhosphoSite]; Thr467 [PhosphoSite]; Thr469 [PhosphoSite]
113. Hnrnpk: Ser284 [HPRD, PhosphoNetworks, PhosphoSite, SIGNOR, phosphoELM; PMID 11231586, 16564677, 11259409]; Ser353 [HPRD, KEA, PhosphoNetworks, PhosphoSite, phosphoELM; PMID 11231586, 11259409]
114. Hsf1: Ser307 [HPRD, KEA, PhosphoSite, REACH, RLIMS-P, SIGNOR, Sparser, phosphoELM; PMID 18212344, 18669648, 19413330, 19651622, 19664994, 20068231, 20166139, 8940068, 15302935, 17081983, 12917326, 22172248, 28890254]; Ser326 [PhosphoSite]
115. Hsf4: Ser298 [PhosphoSite]
116. Hspb8: Ser24 [HPRD, PhosphoSite, RLIMS-P, phosphoELM; PMID 21526341]; Ser27 [BEL-Large-Corpus, HPRD, KEA, PhosphoSite, SIGNOR, phosphoELM; PMID 11342557, 18212344, 22721717]; Ser87 [BEL-Large-Corpus, HPRD, KEA, PhosphoNetworks, PhosphoSite, SIGNOR, phosphoELM; PMID 11342557, 20068231, 17570479, 22721717]
117. Il16: Ser146 [KEA, phosphoELM; PMID 14768064]; Ser839 [PhosphoSite, SIGNOR, phosphoELM; PMID 14768064]; Ser845 [PhosphoSite, SIGNOR, phosphoELM; PMID 14768064]
118. Ilkap: Thr315 [KEA; PMID 15206906]; Thr333 [KEA; PMID 15206906]
119. Irf3: Ser171 [PhosphoSite]
120. Irs1: Ser307 [KEA, PhosphoNetworks; PMID 15613682]; Ser612 [BEL-Large-Corpus, HPRD, KEA, PhosphoNetworks, PhosphoSite, SIGNOR, phosphoELM; PMID 14769130, 15001544, 16131083, 8626671, 15212693]; Ser632 [PhosphoNetworks, SIGNOR; PMID 12510059]
121. Irx2: Ser317 [SIGNOR; PMID 15133517]
122. Isx: Ser184 [PhosphoSite, REACH, Sparser; PMID 34265398]
123. Jak2: Ser523 [KEA, PhosphoSite, SIGNOR; PMID 16705160, 16705159]
124. Jun: Ser63 [NCI-PID, PhosphoSite, REACH, RLIMS-P, SIGNOR; PMID 12169099, 12881422, 22606284]; Ser73 [NCI-PID, PhosphoSite, REACH, SIGNOR; PMID 12169099, 12881422, 22606284]; Ser246 [PhosphoSite]
125. Junb: Ser256 [PhosphoSite, REACH; PMID 23712012]
126. Jund: Ser100 [PhosphoSite, SIGNOR; PMID 22327296]
127. Kars1: Ser205 [SIGNOR; PMID 19524539]
128. Kcnd2: Thr602 [PhosphoSite]; Thr607 [PhosphoSite]; Ser616 [PhosphoSite]
129. Klc1: Ser459 [PhosphoSite, SIGNOR; PMID 21385839]
130. Klf4: Ser132 [PhosphoSite]
131. Krt8: Ser80 [HPRD, KEA, PhosphoNetworks; PMID 11781324, 11788583, 18691976, 19007248, 9211903, 15972820]; Ser103 [HPRD, PhosphoSite, phosphoELM]; Ser432 [BEL-Large-Corpus, HPRD, KEA, PhosphoNetworks, PhosphoSite, SIGNOR, phosphoELM; PMID 11788583, 18669648, 9054461, 9524113, 97207326, 15212693, 16554440, 22344252]; Ser438 [BEL-Large-Corpus, HPRD, KEA, PhosphoNetworks, PhosphoSite, SIGNOR, phosphoELM; PMID 11788583, 18669648, 9054461, 9524113, 97207326, 15212693, 16554440, 22344252]; Ser462 [HPRD, PhosphoSite, phosphoELM]
132. Ksr1: Ser443 [PhosphoSite]
133. Lck: Ser42 [HPRD, KEA, PhosphoSite, phosphoELM; PMID 8226850, 8506364]; Ser59 [HPRD, KEA, PhosphoNetworks, PhosphoSite, SIGNOR, phosphoELM; PMID 8506364, 8618896]
134. Lifr: Ser1039 [HPRD, KEA, PhosphoNetworks, PhosphoSite, SIGNOR, phosphoELM; PMID 7777512]
135. Lima1: Ser360 [PhosphoSite]; Ser372 [PhosphoSite]; Ser374 [PhosphoSite]; Ser602 [PhosphoSite]; Ser692 [PhosphoSite]
136. Lin28a: Ser200 [PhosphoSite, SIGNOR; PMID 28179426]
137. Lrp6: Ser1490 [PhosphoSite]; Thr1572 [PhosphoSite]
138. Lyl1: Ser36 [PhosphoSite]
139. Mafg: Ser124 [PhosphoSite, REACH, Sparser; PMID 25219500, 28533659]
140. Map2: Ser136 [PhosphoSite]; Ser136 [PhosphoSite]; Thr1620 [PhosphoSite]; Thr1623 [PhosphoSite]
141. Map2k1: Thr286 [PhosphoSite]; Thr292 [HPRD, NCI-PID, PhosphoSite, RLIMS-P, Reactome, phosphoELM; PMID 19219045, 25971971, 8013650]; Thr386 [PhosphoSite]
142. Map2k2: Ser295 [PhosphoSite]
143. Map3k11: Ser761 [PhosphoSite, REACH, Sparser; PMID 29084209]
144. [this protein]: Thr203 [HPRD, KEA, PhosphoSite, Reactome, SIGNOR, phosphoELM; PMID 17192257, 17389395, 18669648, 18691976, 19651622, 7687743, 8626767, 11971971, 15466214, 15466476, 93330262, 1712480]; Tyr205 [HPRD, KEA, PhosphoSite, Reactome, SIGNOR, phosphoELM; PMID 15580310, 16497976, 17389395, 18669648, 18691976, 18707149, 19651622, 19901323, 20068231, 11971971, 15466476, 16464493, 17081983, 7687743, 7867743, 8626767, 1712480]; Thr208 [PhosphoSite, RLIMS-P, SIGNOR; PMID 19060905, 26823016]
145. Mapk6: Ser189 [HPRD, PhosphoSite, phosphoELM]
146. Mapk7: Thr723 [PhosphoSite]
147. Mapkapk2: Thr208 [HPRD, PhosphoSite, phosphoELM]; Thr320 [HPRD, PhosphoSite, phosphoELM]
148. Mapt: Ser35 [HPRD, PhosphoSite]; Thr112 [PhosphoSite]; Thr467 [HPRD, PhosphoSite]; Thr473 [PhosphoSite]; Ser491 [PhosphoSite]; Ser494 [PhosphoSite]; Thr497 [PhosphoSite]; Thr504 [PhosphoSite]; Thr509 [PhosphoSite]; Thr523 [PhosphoSite]; Ser527 [PhosphoSite]; Ser648 [SIGNOR; PMID 10090741]; Ser688 [PhosphoSite]; Ser696 [PhosphoSite]; Ser714 [PhosphoSite]

Enzyme: Mapk3 (part 1 of 2)
Protein name: Mitogen-activated protein kinase 3